Acetyl-CoA biosynthesis in Hymenobacter perfusus

Class: Metabolic intermediate biosynthesis. Proteins placed by automatic annotation (unreviewed entries).

Sub-pathway: acetyl-CoA from acetate
Step 1 of 2: acetate kinase (EC 2.7.2.1). Genes: ackA (EI293_15455, A0A428K793)
  acetate + ATP = acetyl phosphate + ADP [RHEA:11352]
Step 2 of 2: phosphate acetyltransferase (EC 2.3.1.8). Genes: EI293_15440 (A0A428K7C0)
  acetyl-CoA + phosphate = acetyl phosphate + CoA [RHEA:19521]
